MapMan bin: Cellular respiration > oxidative phosphorylation > cytochrome c oxidase complex
Species: Cenchrus purpureus
Database: MapMan bin assignment (PLAZA 5.0)
Identifier: 2.4.5
Parent bin: Cellular respiration > oxidative phosphorylation
Child terms with annotated genes: Cellular respiration > oxidative phosphorylation > cytochrome c oxidase complex > core components (23); Cellular respiration > oxidative phosphorylation > cytochrome c oxidase complex > accessory assembly components (34)

Cellular respiration > oxidative phosphorylation > cytochrome c oxidase complex > core components (23):
- GWHGAORA017434
- GWHGAORA022397
- GWHGAORA024383
- GWHGAORA032446
- GWHGAORA014148
- GWHGAORA059781
- GWHGAORA050780
- GWHGAORA041165
- GWHGAORA049596
- GWHGAORA043924
- GWHGAORA035076
- GWHGAORA024405
- GWHGAORA053687
- GWHGAORA019795
- GWHGAORA039015
- GWHGAORA056175
- GWHGAORA062201
- GWHGAORA050700
- GWHGAORA033782
- GWHGAORA065245
- GWHGAORA004053
- GWHGAORA027758
- GWHGAORA022390

Cellular respiration > oxidative phosphorylation > cytochrome c oxidase complex > accessory assembly components (34):
GWHGAORA003853, GWHGAORA008102, GWHGAORA008118, GWHGAORA008276, GWHGAORA011831, GWHGAORA015429, GWHGAORA019400, GWHGAORA019436, GWHGAORA025599, GWHGAORA025967, GWHGAORA025996, GWHGAORA026239, GWHGAORA026628, GWHGAORA027184, GWHGAORA028103, GWHGAORA032805, GWHGAORA036829, GWHGAORA036830, GWHGAORA036831, GWHGAORA038798, GWHGAORA042209, GWHGAORA047653, GWHGAORA051151, GWHGAORA051191, GWHGAORA053053,
GWHGAORA054146, GWHGAORA054166, GWHGAORA054454, GWHGAORA054483, GWHGAORA054955, GWHGAORA055605, GWHGAORA058395, GWHGAORA061101, GWHGAORA063800
